Lipid IV(A) biosynthesis in Aphanomyces invadans

Class: Glycolipid biosynthesis. Proteins placed by automatic annotation (unreviewed entries).

Sub-pathway: lipid IV(A) from (3R)-3-hydroxytetradecanoyl-[acyl-carrier-protein] and UDP-N-acetyl-alpha-D-glucosamine
Step 2 of 6: UDP-3-O-acyl-N-acetylglucosamine deacetylase (EC 3.5.1.108). Genes: DYB32_002790 (A0A3R7D3L1)
  a UDP-3-O-[(3R)-3-hydroxyacyl]-N-acetyl-alpha-D-glucosamine + H2O = a UDP-3-O-[(3R)-3-hydroxyacyl]-alpha-D-glucosamine + acetate [RHEA:67816]
